One subsystem of EMBL GEMs Thermodesulfobacterium geofontis OPF15, a genome-scale metabolic model of Thermodesulfobacterium geofontis OPF15: 3 reactions and 5 genes.
The model file names no subsystems; reactions are grouped by the subsystem or pathway that their identifiers have in BiGG, VMH, KEGG or MetaCyc, so a group may be only a fragment of its pathway.

reaction | equation | compartment | EC | gene rule | PMID
Hydrogenase (menaquinone8: 2 protons) | 2 H+ [cytosol] + H2 [cytosol] + Menaquinone 8 [cytosol] → Menaquinol 8 [cytosol] + 2 H+ [extracellular space] | several | - | WP_013909681.1 and WP_013909682.1 | -
Rubredoxin oxidoreductase | NADH + 2 Rubredoxin oxidized → H+ + NAD+ + 2 Rubredoxin reduced | cytosol | - | WP_013909183.1 and WP_013909341.1 | -
Rubredoxin oxygen reductase | 4 H+ + O2 + 4 Rubredoxin reduced → 2 H2O + 4 Rubredoxin oxidized | cytosol | - | WP_013909338.1 and WP_013909341.1 | -

Subsystem: Energy Metabolism